A KEGG organism pathway
Organism: Candidatus Phycorickettsia trachydisci (Prokaryotes > Bacteria > Alphaproteobacteria > Phycorickettsia)
The steps and any description are KEGG's general ones. This genome's genes are matched to them by orthology.

## Reactions
  L-Selenomethionine => Selenomethionyl-tRNA(Met). ATP + L-Selenomethionine + tRNA(Met) <=> AMP + Diphosphate + Selenomethionyl-tRNA(Met) (R04773, EC 6.1.1.10). Catalysed by methionyl-tRNA synthetase: phytr_500.
  Selenite => Hydrogen selenide. Hydrogen selenide + 3 NADP+ + 3 H2O <=> Selenite + 3 NADPH + 5 H+ (R03596, EC 1.8.1.9). Catalysed by thioredoxin reductase (NADPH): phytr_4880, phytr_6510.
  Methylselenic acid => Methaneselenol. 2 NADPH + 2 H+ + Methylselenic acid <=> 2 NADP+ + 2 H2O + Methaneselenol (R09372, EC 1.8.1.9). Catalysed by thioredoxin reductase (NADPH): phytr_4880, phytr_6510.

This pathway is Selenocompound metabolism - Candidatus Phycorickettsia trachydisci.
KEGG pathway ptc00450
Class: Metabolism > Metabolism of other amino acids
